Organism: Boudabousia marimammalium. Proteins placed by automatic annotation (unreviewed entries).

Sub-pathway: L-valine from pyruvate
Step 4 of 4: branched-chain-amino-acid transaminase (EC 2.6.1.42). Genes: BM477_05185 (A0A1Q5PPA3)
  L-isoleucine + 2-oxoglutarate = (S)-3-methyl-2-oxopentanoate + L-glutamate [RHEA:24801]
  L-leucine + 2-oxoglutarate = 4-methyl-2-oxopentanoate + L-glutamate [RHEA:18321]
  L-valine + 2-oxoglutarate = 3-methyl-2-oxobutanoate + L-glutamate [RHEA:24813]

Pathway: L-valine biosynthesis (amino-acid biosynthesis) in Boudabousia marimammalium.
